# Nitrogen metabolism - Hymenobacter sedentarius
KEGG pathway hyg00910
Organism: Hymenobacter sedentarius (Prokaryotes > Bacteria > Bacteroidota > Hymenobacter)
Projected from a reference pathway through KEGG orthologs, so not all of it need apply to this organism.
Class: Metabolism > Energy metabolism

The biological process of the nitrogen cycle is a complex interplay among different microorganisms catalyzing different reactions, where nitrogen is found in various oxidation states ranging from +5 in nitrate to -3 in ammonia. The core nitrogen cycle involves four reduction pathways and two oxidation pathways. Nitrogen fixation is the process of reducing atmospheric molecular nitrogen to ammonia, a biologically useful reduced form incorporated into amino acids and other vital compounds. The ability of fixing atmospheric nitrogen by the nitrogenase enzyme complex is present in restricted prokaryotes (diazotrophs). The other reduction pathways are assimilatory nitrate reduction and dissimilatory nitrate reduction both for conversion to ammonia, and denitrification. Denitrification is a respiration in which nitrate or nitrite is reduced as a terminal electron acceptor under low oxygen or anoxic conditions, producing gaseous nitrogen compounds (N2, NO and N2O) to the atmosphere. The two oxidation pathways are nitrification and anaerobic ammonium oxidation (anammox). Nitrification is the oxidation of ammonia (NH3) with oxygen into nitrite followed by the oxidation of nitrite into nitrate. The first step is performed by ammonia-oxidizing microorganisms (e.g., Nitrosomonas and Nitrosococcus) and the second step by nitrite-oxidizing microorganisms (e.g., Nitrobacter). Anammox is a biochemical process of oxidizing ammonium (NH4+) into dinitrogen gas (N2) using nitrite as an electron acceptor. It occurs in the anammoxosome, a membrane bound compartment inside the cytoplasm, of anammox bacteria (e.g., Planctomycetes).

## Reactions
- Ammonia => L-Glutamine. ATP + L-Glutamate + Ammonia <=> ADP + Orthophosphate + L-Glutamine (R00253, EC 6.3.1.2). Catalysed by glutamine synthetase: AUC43_14945.
- L-Glutamate <=> Ammonia. L-Glutamate + NAD+ + H2O <=> 2-Oxoglutarate + Ammonia + NADH + H+ (R00243, EC 1.4.1.3). Catalysed by glutamate dehydrogenase (NAD(P)+): AUC43_07070.
- L-Glutamate <=> Ammonia. L-Glutamate + NADP+ + H2O <=> 2-Oxoglutarate + Ammonia + NADPH + H+ (R00248, EC 1.4.1.13, 1.4.1.3). Catalysed by glutamate dehydrogenase (NAD(P)+): AUC43_07070; glutamate synthase (NADPH) large chain: AUC43_10100; glutamate synthase (NADPH) small chain: gltD (AUC43_10095).
- L-Glutamine => L-Glutamate. 2 L-Glutamate + NADP+ <=> L-Glutamine + 2-Oxoglutarate + NADPH + H+ (R00114, EC 1.4.1.13). Catalysed by glutamate synthase (NADPH) large chain: AUC43_10100; glutamate synthase (NADPH) small chain: gltD.
- CO2 => HCO3-. HCO3- + H+ <=> CO2 + H2O (R10092, EC 4.2.1.1). Catalysed by carbonic anhydrase: AUC43_12475.
- 2-Nitropropane => Nitrite. Ethylnitronate + Oxygen + Reduced FMN <=> Acetaldehyde + Nitrite + FMN + H2O (R00025, EC 1.13.12.16). Catalysed by nitronate monooxygenase: AUC43_13585.
